Thiamine diphosphate biosynthesis in Rohdeia mirabilis

Class: Cofactor biosynthesis. Proteins placed by automatic annotation (unreviewed entries).

Sub-pathway: thiamine diphosphate from thiamine phosphate
Step 1 of 1: thiamine-phosphate kinase (EC 2.7.4.16). Genes: thiL (Pla163_20870, A0A518D0H3)
  thiamine phosphate + ATP = thiamine diphosphate + ADP [RHEA:15913]

Not placed at a step:
Member: phosphomethylpyrimidine synthase (EC 4.1.99.17). Genes: thiC (Pla163_16240, A0A518CZ61)
  5-amino-1-(5-phospho-beta-D-ribosyl)imidazole + S-adenosyl-L-methionine = 4-amino-2-methyl-5-(phosphooxymethyl)pyrimidine + CO + 5'-deoxyadenosine + formate + L-methionine + 3 H(+) [RHEA:24840]
Member: thiazole synthase (EC 2.8.1.10). Genes: thiG (Pla163_17240, A0A518CZH5)
  [ThiS sulfur-carrier protein]-C-terminal-Gly-aminoethanethioate + 2-iminoacetate + 1-deoxy-D-xylulose 5-phosphate = [ThiS sulfur-carrier protein]-C-terminal Gly-Gly + 2-[(2R,5Z)-2-carboxy-4-methylthiazol-5(2H)-ylidene]ethyl phosphate + 2 H2O + H(+) [RHEA:26297]
